L-cysteine biosynthesis in Malikia spinosa

Class: Amino-acid biosynthesis. Proteins placed by automatic annotation (unreviewed entries).

Sub-pathway: L-cysteine from L-serine
Step 2 of 2: cysteine synthase (EC 2.5.1.47). Genes: C6P61_12310 (A0A2S9KCP2), cysK (C6P61_10185, A0A2S9KDY9)
  O-acetyl-L-serine + hydrogen sulfide = L-cysteine + acetate [RHEA:14829]
